Pathway: RNA polymerase - Thermococcus barossii
KEGG pathway tbs03020
Organism: Thermococcus barossii (Prokaryotes > Archaea > Methanobacteriota > Thermococcus)
The steps and any description are KEGG's general ones. This genome's genes are matched to them by orthology.
Class: Genetic Information Processing > Transcription

Genes
  A3L01_01960: DNA-directed RNA polymerase subunit B [K13798; EC 2.7.7.6]
  A3L01_01955: DNA-directed RNA polymerase subunit A' [K03041; EC 2.7.7.6]
  A3L01_01950: DNA-directed RNA polymerase subunit A'' [K03042; EC 2.7.7.6]
  A3L01_01215: DNA-directed RNA polymerase subunit D [K03047; EC 2.7.7.6]
  A3L01_02595: DNA-directed RNA polymerase subunit L [K03056; EC 2.7.7.6]
  A3L01_00245: DNA-directed RNA polymerase [K03049; EC 2.7.7.6]
  A3L01_02730: DNA-directed RNA polymerase subunit F [K03051; EC 2.7.7.6]
  A3L01_01965: DNA-directed RNA polymerase subunit H [K03053; EC 2.7.7.6]
  A3L01_01250: DNA-directed RNA polymerase subunit K [K03055; EC 2.7.7.6]
  A3L01_01240: DNA-directed RNA polymerase subunit N [K03058; EC 2.7.7.6]
  A3L01_02995: DNA-directed RNA polymerase subunit P [K03059; EC 2.7.7.6]
